GMP biosynthesis in Mycobacterium arosiense ATCC BAA-1401 = DSM 45069

Class: Purine metabolism. Proteins placed by automatic annotation (unreviewed entries).

Sub-pathway: GMP from XMP (L-Gln route)
Step 1 of 1: GMP synthase (glutamine-hydrolyzing) (EC 6.3.5.2). Genes: guaA (BST14_16700, A0A1W9ZDW5)
  XMP + L-glutamine + ATP + H2O = GMP + L-glutamate + AMP + diphosphate + 2 H(+) [RHEA:11680]
